A KEGG organism pathway
Organism: Aquidulcibacter paucihalophilus (Prokaryotes > Bacteria > Alphaproteobacteria > Aquidulcibacter)
Derived from the reference map by orthology, which does not show that the pathway is active here.

## Reaction sequence 1 (genes listed for only part of it)
Step 1: Palmitoyl-CoA => trans-Hexadec-2-enoyl-CoA. Palmitoyl-CoA + FAD <=> trans-Hexadec-2-enoyl-CoA + FADH2 (R01279, EC 1.3.8.7, 1.3.8.8). Catalysed by acyl-CoA dehydrogenase: KB221_06465; long-chain-acyl-CoA dehydrogenase: KB221_14025.
Step 2: trans-Hexadec-2-enoyl-CoA <=> (S)-3-Hydroxyhexadecanoyl-CoA. (S)-3-Hydroxyhexadecanoyl-CoA <=> trans-Hexadec-2-enoyl-CoA + H2O (R04738, EC 4.2.1.17). Catalysed by 3-hydroxyacyl-CoA dehydrogenase / enoyl-CoA hydratase / 3-hydroxybutyryl-CoA epimerase: KB221_14640.
Step 3: (S)-3-Hydroxyhexadecanoyl-CoA <=> 3-Oxopalmitoyl-CoA. (S)-3-Hydroxyhexadecanoyl-CoA + NAD+ <=> 3-Oxopalmitoyl-CoA + NADH + H+ (R04737, EC 1.1.1.35). Catalysed by 3-hydroxyacyl-CoA dehydrogenase / enoyl-CoA hydratase / 3-hydroxybutyryl-CoA epimerase: KB221_14640.
Step 4: 3-Oxopalmitoyl-CoA <=> Tetradecanoyl-CoA + Acetyl-CoA. Tetradecanoyl-CoA + Acetyl-CoA <=> CoA + 3-Oxopalmitoyl-CoA (R03991, EC 2.3.1.16). Catalysed by acetyl-CoA acyltransferase: KB221_14595.
Step 5: Tetradecanoyl-CoA => trans-Tetradec-2-enoyl-CoA. Tetradecanoyl-CoA + FAD <=> trans-Tetradec-2-enoyl-CoA + FADH2 (R03990, EC 1.3.8.7, 1.3.8.8). Catalysed by acyl-CoA dehydrogenase: KB221_06465; long-chain-acyl-CoA dehydrogenase: KB221_14025.
Step 6: trans-Tetradec-2-enoyl-CoA <=> (S)-3-Hydroxytetradecanoyl-CoA. (S)-3-Hydroxytetradecanoyl-CoA <=> trans-Tetradec-2-enoyl-CoA + H2O (R04740, EC 4.2.1.17). Catalysed by 3-hydroxyacyl-CoA dehydrogenase / enoyl-CoA hydratase / 3-hydroxybutyryl-CoA epimerase: KB221_14640.
Step 7: (S)-3-Hydroxytetradecanoyl-CoA <=> 3-Oxotetradecanoyl-CoA. (S)-3-Hydroxytetradecanoyl-CoA + NAD+ <=> 3-Oxotetradecanoyl-CoA + NADH (R04739, EC 1.1.1.35). Catalysed by 3-hydroxyacyl-CoA dehydrogenase / enoyl-CoA hydratase / 3-hydroxybutyryl-CoA epimerase: KB221_14640.
Step 8: 3-Oxotetradecanoyl-CoA <=> Lauroyl-CoA + Acetyl-CoA. Lauroyl-CoA + Acetyl-CoA <=> CoA + 3-Oxotetradecanoyl-CoA (R03858, EC 2.3.1.16). Catalysed by acetyl-CoA acyltransferase: KB221_14595.
Step 9: Lauroyl-CoA => 2-trans-Dodecenoyl-CoA. Lauroyl-CoA + FAD <=> 2-trans-Dodecenoyl-CoA + FADH2 (R03857, EC 1.3.8.7, 1.3.8.8). Catalysed by acyl-CoA dehydrogenase: KB221_06465; long-chain-acyl-CoA dehydrogenase: KB221_14025.
Step 10: 2-trans-Dodecenoyl-CoA <=> (S)-3-Hydroxydodecanoyl-CoA. (S)-3-Hydroxydodecanoyl-CoA <=> 2-trans-Dodecenoyl-CoA + H2O (R04170, EC 4.2.1.17). Catalysed by 3-hydroxyacyl-CoA dehydrogenase / enoyl-CoA hydratase / 3-hydroxybutyryl-CoA epimerase: KB221_14640.
Step 11: (S)-3-Hydroxydodecanoyl-CoA <=> 3-Oxododecanoyl-CoA. (S)-3-Hydroxydodecanoyl-CoA + NAD+ <=> 3-Oxododecanoyl-CoA + NADH + H+ (R04741, EC 1.1.1.35). Catalysed by 3-hydroxyacyl-CoA dehydrogenase / enoyl-CoA hydratase / 3-hydroxybutyryl-CoA epimerase: KB221_14640.
Step 12: 3-Oxododecanoyl-CoA <=> Decanoyl-CoA + Acetyl-CoA. Decanoyl-CoA + Acetyl-CoA <=> CoA + 3-Oxododecanoyl-CoA (R04742, EC 2.3.1.16). Catalysed by acetyl-CoA acyltransferase: KB221_14595.
Step 13: Decanoyl-CoA => trans-Dec-2-enoyl-CoA. Decanoyl-CoA + FAD <=> trans-Dec-2-enoyl-CoA + FADH2 (R04754, EC 1.3.8.7, 1.3.8.8). Catalysed by acyl-CoA dehydrogenase: KB221_06465; long-chain-acyl-CoA dehydrogenase: KB221_14025.
Step 14: trans-Dec-2-enoyl-CoA <=> (S)-Hydroxydecanoyl-CoA. (S)-Hydroxydecanoyl-CoA <=> trans-Dec-2-enoyl-CoA + H2O (R04744, EC 4.2.1.17). Catalysed by 3-hydroxyacyl-CoA dehydrogenase / enoyl-CoA hydratase / 3-hydroxybutyryl-CoA epimerase: KB221_14640.
Step 15: (S)-Hydroxydecanoyl-CoA <=> 3-Oxodecanoyl-CoA. Reaction R04743. No gene is listed for this step.
Step 16: 3-Oxodecanoyl-CoA <=> Octanoyl-CoA + Acetyl-CoA. Octanoyl-CoA + Acetyl-CoA <=> CoA + 3-Oxodecanoyl-CoA (R03778, EC 2.3.1.16). Catalysed by acetyl-CoA acyltransferase: KB221_14595.
Step 17: Octanoyl-CoA => trans-Oct-2-enoyl-CoA. Octanoyl-CoA + FAD <=> trans-Oct-2-enoyl-CoA + FADH2 (R03777, EC 1.3.8.7, 1.3.8.8). Catalysed by acyl-CoA dehydrogenase: KB221_06465; long-chain-acyl-CoA dehydrogenase: KB221_14025.
Step 18: trans-Oct-2-enoyl-CoA <=> (S)-3-Hydroxyoctanoyl-CoA. (S)-3-Hydroxyoctanoyl-CoA <=> trans-Oct-2-enoyl-CoA + H2O (R04746, EC 4.2.1.17). Catalysed by 3-hydroxyacyl-CoA dehydrogenase / enoyl-CoA hydratase / 3-hydroxybutyryl-CoA epimerase: KB221_14640.
Step 19: (S)-3-Hydroxyoctanoyl-CoA <=> 3-Oxooctanoyl-CoA. (S)-3-Hydroxyoctanoyl-CoA + NAD+ <=> 3-Oxooctanoyl-CoA + NADH + H+ (R04745, EC 1.1.1.35). Catalysed by 3-hydroxyacyl-CoA dehydrogenase / enoyl-CoA hydratase / 3-hydroxybutyryl-CoA epimerase: KB221_14640.
Step 20: 3-Oxooctanoyl-CoA <=> Hexanoyl-CoA + Acetyl-CoA. Hexanoyl-CoA + Acetyl-CoA <=> CoA + 3-Oxooctanoyl-CoA (R04747, EC 2.3.1.16). Catalysed by acetyl-CoA acyltransferase: KB221_14595.
Step 21: Hexanoyl-CoA => trans-Hex-2-enoyl-CoA. Hexanoyl-CoA + FAD <=> trans-Hex-2-enoyl-CoA + FADH2 (R04751, EC 1.3.8.7, 1.3.8.8). Catalysed by acyl-CoA dehydrogenase: KB221_06465; long-chain-acyl-CoA dehydrogenase: KB221_14025.
Step 22: trans-Hex-2-enoyl-CoA <=> (S)-Hydroxyhexanoyl-CoA. (S)-Hydroxyhexanoyl-CoA <=> trans-Hex-2-enoyl-CoA + H2O (R04749, EC 4.2.1.17). Catalysed by 3-hydroxyacyl-CoA dehydrogenase / enoyl-CoA hydratase / 3-hydroxybutyryl-CoA epimerase: KB221_14640.
Step 23: (S)-Hydroxyhexanoyl-CoA <=> 3-Oxohexanoyl-CoA. (S)-Hydroxyhexanoyl-CoA + NAD+ <=> 3-Oxohexanoyl-CoA + NADH + H+ (R04748, EC 1.1.1.35). Catalysed by 3-hydroxyacyl-CoA dehydrogenase / enoyl-CoA hydratase / 3-hydroxybutyryl-CoA epimerase: KB221_14640.
Step 24: 3-Oxohexanoyl-CoA <=> Butanoyl-CoA + Acetyl-CoA. Acetyl-CoA + Butanoyl-CoA <=> CoA + 3-Oxohexanoyl-CoA (R01177, EC 2.3.1.16, 2.3.1.9). Catalysed by acetyl-CoA C-acetyltransferase: KB221_03105, KB221_12255, KB221_14635; acetyl-CoA acyltransferase: KB221_14595.
Step 25: Butanoyl-CoA => Crotonoyl-CoA. Butanoyl-CoA + FAD <=> FADH2 + Crotonoyl-CoA (R01175, EC 1.3.8.7). Catalysed by acyl-CoA dehydrogenase: KB221_06465.
Step 26: Crotonoyl-CoA <=> (S)-3-Hydroxybutanoyl-CoA. (S)-3-Hydroxybutanoyl-CoA <=> Crotonoyl-CoA + H2O (R03026, EC 4.2.1.17). Catalysed by 3-hydroxyacyl-CoA dehydrogenase / enoyl-CoA hydratase / 3-hydroxybutyryl-CoA epimerase: KB221_14640.
Step 27: (S)-3-Hydroxybutanoyl-CoA <=> Acetoacetyl-CoA. (S)-3-Hydroxybutanoyl-CoA + NAD+ <=> Acetoacetyl-CoA + NADH + H+ (R01975, EC 1.1.1.35). Catalysed by 3-hydroxyacyl-CoA dehydrogenase / enoyl-CoA hydratase / 3-hydroxybutyryl-CoA epimerase: KB221_14640.
Step 28: Acetoacetyl-CoA <=> Acetyl-CoA. 2 Acetyl-CoA <=> CoA + Acetoacetyl-CoA (R00238, EC 2.3.1.16, 2.3.1.9). Catalysed by acetyl-CoA C-acetyltransferase: KB221_03105, KB221_12255, KB221_14635; acetyl-CoA acyltransferase: KB221_14595.

## Further reactions
(S)-3-Hydroxybutanoyl-CoA <=> (R)-3-Hydroxybutanoyl-CoA (R03276, EC 5.1.2.3). Catalysed by 3-hydroxyacyl-CoA dehydrogenase / enoyl-CoA hydratase / 3-hydroxybutyryl-CoA epimerase: KB221_14640.
Acyl-carrier protein + Long-chain fatty acid <=> Long-chain acyl-[acyl-carrier protein]. ATP + Long-chain fatty acid + Acyl-carrier protein <=> AMP + Diphosphate + Long-chain acyl-[acyl-carrier protein] (R01406, EC 6.2.1.20). Catalysed by acyl-[acyl-carrier-protein]-phospholipid O-acyltransferase / long-chain-fatty-acid--[acyl-carrier-protein] ligase: KB221_09500.
Glutaryl-CoA => Crotonoyl-CoA. Glutaryl-CoA + FAD <=> FADH2 + Crotonoyl-CoA + CO2 (R02487, EC 1.3.8.6). Catalysed by glutaryl-CoA dehydrogenase: KB221_02555.
Primary alcohol <=> Aldehyde. Primary alcohol + NAD+ <=> Aldehyde + NADH + H+ (R00623, EC 1.1.1.1). Catalysed by S-(hydroxymethyl)glutathione dehydrogenase / alcohol dehydrogenase: KB221_04295; alcohol dehydrogenase, propanol-preferring: KB221_08440.
Oxidized rubredoxin => Reduced rubredoxin. 2 Reduced rubredoxin + NAD+ + H+ <=> 2 Oxidized rubredoxin + NADH (R02000, EC 1.18.1.3). Catalysed by 3-phenylpropionate/trans-cinnamate dioxygenase ferredoxin reductase component: KB221_03290.

This pathway is Fatty acid degradation - Aquidulcibacter paucihalophilus.
KEGG pathway apah00071
Class: Metabolism > Lipid metabolism

## Modules complete in this genome
beta-Oxidation (M00087)
